Organism: Homo sapiens

Predicted complexes listed under this subunit:
1. EFNA4, [this subunit] [hu.MAP3]
2. EFNA4, [this subunit], EPHA6 [hu.MAP3]
3. EFNA4, [this subunit], RUNDC1 [hu.MAP3]

Subunit: NR6A1